Organism: Corallococcus interemptor. Proteins placed by automatic annotation (unreviewed entries).

Other members. Genes: astB (D7X96_10790, A0A3A8QPI2)

Pathway: L-arginine degradation via AST pathway (amino-acid degradation) in Corallococcus interemptor.
